TMEM169
Organism: Homo sapiens
Evidence: text mining, prediction, high-throughput screens or automatic expansion of pathway diagrams; not curated as such by hand
Identifier: Q96HH4
Protein name: Transmembrane protein 169

Text-mined or predicted regulation:
Transcription factors without a cited paper, each regulates transcription of TMEM169: CEBPA, EGR1, ETS1, STAT1 [PAZAR, DoRothEA confidence D]; HNF4A [ENCODE-proximal, PAZAR, DoRothEA confidence D]; HNF4G [ENCODE-proximal]; MITF [HOCOMOCO, PAZAR, DoRothEA confidence C]